SNARE interactions in vesicular transport - Cherax quadricarinatus (Australian red claw crayfish)
KEGG pathway cqd04130
Organism: Cherax quadricarinatus (Australian red claw crayfish) (Eukaryotes > Animals > other Arthropods > Crustaceans)
Derived from the reference map by orthology, which does not show that the pathway is active here.
Class: Genetic Information Processing > Folding, sorting and degradation

[Interactions and regulation (reference wiring, genes placed by orthology)]
128696680 [VAMP2] activates Syx1A/128694883 [STX1A].
128698500 [VAMP4] activates Syx1A/128694883 [STX1A].
128698500 [VAMP4] activates the complex of Syx16 + 128698974 [STX6] + Vti1a/Vti1b.
Ykt6 activates the complex of Vti1a/Vti1b + Syx8.
128693308 [BET1]/128705960 [BET1] activates the complex of Sec22 + Membrin + Syx5.
Sec22 activates Syx18.

[Genes]
128694883: syntaxin-1A-like isoform X2 [K04560]
Syx1A (128694887): syntaxin-1A isoform X1 [K04560]
Syx16 (128694142): syntaxin-16-like [K08489]
Syx5 (128706248): syntaxin-5 [K08490]
Syx18 (128691412): syntaxin-18 isoform X1 [K08492]
Vti1a (128686337): vesicle transport through interaction with t-SNAREs homolog 1A [K08493]
Vti1b (128703184): vesicle transport through interaction with t-SNAREs homolog 1B [K08493]
Gos28 (128697499): Golgi SNAP receptor complex member 1 [K08495]
Membrin (128686796): Golgi SNAP receptor complex member 2 [K08496]
128698974: syntaxin-6 [K08498]
Syx8 (128694218): syntaxin-8 isoform X1 [K08501]
128693308: BET1-like protein isoform X1 [K08504]
128705960: BET1 homolog isoform X1 [K08504]
Snap29 (128702464): synaptosomal-associated protein 29 isoform X1 [K08509]
128696680: vesicle-associated membrane protein 3 isoform X1 [K13504]
128698500: vesicle-associated membrane protein 4-like [K08513]
Vamp7 (128702710): vesicle-associated membrane protein 7 [K08515]
Ykt6 (128700950): synaptobrevin homolog YKT6 [K08516]
Sec22 (128690903): vesicle-trafficking protein SEC22b [K08517]
